# Aldosterone-regulated sodium reabsorption - Pongo abelii (Sumatran orangutan)
KEGG pathway pon04960
Organism: Pongo abelii (Sumatran orangutan) (Eukaryotes > Animals > Mammals > Primates)
Derived from the reference map by orthology, which does not show that the pathway is active here.
Class: Organismal Systems > Excretory system

Sodium transport across the tight epithelia of Na+ reabsorbing tissues such as the distal part of the kidney nephron and colon is the major factor determining total-body Na+ levels, and thus, long-term blood pressure. Aldosterone plays a major role in sodium and potassium metabolism by binding to epithelial mineralocorticoid receptors (MR) in the renal collecting duct cells localized in the distal nephron, promoting sodium resorption and potassium excretion. Aldosterone enters a target cell and binds MR, which translocates into the nucleus and regulates gene transcription. Activation of MR leads to increased expression of Sgk-1, which phosphorylates Nedd4-2, an ubiquitin-ligase which targets ENAC to proteosomal degradation. Phosphorylated Nedd4-2 dissociates from ENAC, increasing its apical membrane abundance. Activation of MR also leads to increased expression of Na+/K+-ATPase, thus causing a net increase in sodium uptake from the renal filtrate. The specificity of MR for aldosterone is provided by 11beta-HSD2 by the rapid conversion of cortisol to cortisone in renal cortical collecting duct cells. Recently, besides genomic effects mediated by activated MR, rapid aldosterone actions that are independent of translation and transcription have been documented.

Interactions and regulation (reference wiring, genes placed by orthology):
Cortisol activates NR3C2.
NR3C2 induces expression of SCNN1A/SCNN1G/100437410 [SCNN1B], SGK1, KRAS, FXYD4 and ATP1A2 group (ATP1A2, ATP1A1, ATP1A3, ATP1A4, ATP1B1, ATP1B2, ATP1B4, ATP1B3, FXYD2).
SGK1 activates KCNJ1.
SGK1 inhibits NEDD4L by phosphorylation.
NEDD4L ubiquitinates SCNN1A/SCNN1G/100437410 [SCNN1B].
KRAS indirectly activates PIK3R1 group (PIK3R1, PIK3R3, PIK3R2, PIK3R5, PIK3CB, PIK3CG, PIK3CA, PIK3CD).
PIK3R1 group activates Phosphatidylinositol-3,4,5-trisphosphate.
Phosphatidylinositol-3,4,5-trisphosphate activates PDPK1/112129400 [PDPK1].
PDPK1/112129400 [PDPK1] activates SGK1 by phosphorylation.
Aldosterone activates NR3C2.
SFN binds NEDD4L.
IGF1 activates INSR.
INSR activates IRS1.
IRS1 activates PIK3R1 group.

Genes:
HSD11B2 (100443811): corticosteroid 11-beta-dehydrogenase isozyme 2 [K00071; EC 1.1.1.-]
PIK3CB (100432846): phosphatidylinositol 4,5-bisphosphate 3-kinase catalytic subunit beta isoform isoform X1 [K00922; EC 2.7.1.153]
PIK3CG (100453085): phosphatidylinositol 4,5-bisphosphate 3-kinase catalytic subunit gamma isoform [K00922; EC 2.7.1.153]
PIK3CA (100453779): phosphatidylinositol 4,5-bisphosphate 3-kinase catalytic subunit alpha isoform [K00922; EC 2.7.1.153]
PIK3CD (103889133): phosphatidylinositol 4,5-bisphosphate 3-kinase catalytic subunit delta isoform isoform X1 [K00922; EC 2.7.1.153]
FXYD2 (129047407): LOW QUALITY PROTEIN: sodium/potassium-transporting ATPase subunit gamma [K01538]
ATP1A2 (100172203): sodium/potassium-transporting ATPase subunit alpha-2 [K01539; EC 7.2.2.13]
ATP1A1 (100174388): sodium/potassium-transporting ATPase subunit alpha-1 [K01539; EC 7.2.2.13]
ATP1A3 (100440055): sodium/potassium-transporting ATPase subunit alpha-3 isoform X1 [K01539; EC 7.2.2.13]
ATP1A4 (100451523): sodium/potassium-transporting ATPase subunit alpha-4 isoform X1 [K01539; EC 7.2.2.13]
ATP1B1 (100173011): sodium/potassium-transporting ATPase subunit beta-1 [K01540]
ATP1B2 (100434842): sodium/potassium-transporting ATPase subunit beta-2 [K01540]
ATP1B4 (100440451): protein ATP1B4 isoform X1 [K01540]
ATP1B3 (100447776): sodium/potassium-transporting ATPase subunit beta-3 isoform X1 [K01540]
PIK3R1 (100173589): phosphatidylinositol 3-kinase regulatory subunit alpha [K02649]
PIK3R3 (100174298): phosphatidylinositol 3-kinase regulatory subunit gamma [K02649]
PIK3R2 (100437617): phosphatidylinositol 3-kinase regulatory subunit beta [K02649]
PIK3R5 (100455593): phosphoinositide 3-kinase regulatory subunit 5 isoform X3 [K02649]
PRKCA (100434355): protein kinase C alpha type isoform X2 [K02677; EC 2.7.11.13]
MAPK1 (100169740): mitogen-activated protein kinase 1 [K04371; EC 2.7.11.24]
MAPK3 (100431824): mitogen-activated protein kinase 3 [K04371; EC 2.7.11.24]
INSR (100451422): insulin receptor isoform X3 [K04527; EC 2.7.10.1]
SCNN1A (100442318): amiloride-sensitive sodium channel subunit alpha [K04824]
100437410: amiloride-sensitive sodium channel subunit beta [K04825]
SCNN1G (100460323): amiloride-sensitive sodium channel subunit gamma [K04827]
KCNJ1 (100173141): potassium inwardly-rectifying channel subfamily J member 1 [K04995]
IGF1 (100444645): insulin-like growth factor I isoform X4 [K05459]
PDPK1 (100452403): 3-phosphoinositide-dependent protein kinase 1 isoform X1 [K06276; EC 2.7.11.1]
112129400: LOW QUALITY PROTEIN: putative 3-phosphoinositide-dependent protein kinase 2 [K06276; EC 2.7.11.1]
SFN (100458239): stratifin [K06644]
KRAS (100462513): GTPase KRas isoform X1 [K07827]
NR3C2 (100172884): mineralocorticoid receptor [K08555]
SGK1 (100447685): serine/threonine-protein kinase Sgk1 isoform X1 [K13302; EC 2.7.11.1]
SGK1 (129047236): serine/threonine-protein kinase Sgk1 isoform X2 [K13302; EC 2.7.11.1]
NEDD4L (100172429): E3 ubiquitin-protein ligase NEDD4-like [K13305; EC 2.3.2.26]
NHERF2 (100441869): sodium/hydrogen exchange regulatory cofactor NHE-RF2 [K13358]
FXYD4 (100443415): FXYD domain containing ion transport regulator 4 [K13359]
IRS1 (100442255): insulin receptor substrate 1 [K16172]
PRKCB (100439900): protein kinase C beta type isoform X2 [K19662; EC 2.7.11.13]
PRKCG (100451563): protein kinase C gamma type isoform X1 [K19663; EC 2.7.11.13]
